# Multi-process regulation

Organism: Durio zibethinus
Source: MapMan bin assignment (PLAZA 5.0)

Multi-process regulation > circadian clock system (56):
Duzib052G1087 Duzib138G1188 Duzib093G2183 Duzib205G1832 Duzib212G0865 Duzib235G1373 Duzib147G0245 Duzib205G0146 Duzib248G0964 Duzib192G1016 Duzib151G0402 Duzib150G0944 Duzib068G1289 Duzib212G0604 Duzib187G1876 Duzib132G0613 Duzib187G1441 Duzib192G0215 Duzib150G0719 Duzib114G0232 Duzib268G0380 Duzib052G0698 Duzib211G0657 Duzib168G0521 Duzib168G1633
Duzib170G0972 Duzib187G0442 Duzib068G0503 Duzib151G0448 Duzib068G0366 Duzib093G2124 Duzib128G0092 Duzib212G1015 Duzib114G0298 Duzib160G0800 Duzib235G1352 Duzib132G0110 Duzib132G0755 Duzib205G0504 Duzib052G0017 Duzib248G0707 Duzib128G1496 Duzib106G0593 Duzib068G1280 Duzib132G0346 Duzib138G1894 Duzib052G0218 Duzib106G1605 Duzib264G0804 Duzib128G1970
Duzib235G0132 Duzib133G0065 Duzib138G0231 Duzib052G1002 Duzib133G0624 Duzib114G0089

Multi-process regulation > TOR (Target Of Rapamycin) signalling (16):
Duzib068G0899, Duzib068G1401, Duzib093G0982, Duzib093G1604, Duzib106G0765, Duzib114G0382, Duzib116G0017, Duzib128G0059, Duzib128G0661, Duzib132G1084, Duzib151G0314, Duzib151G0558, Duzib177G0206, Duzib205G1068, Duzib212G0261, Duzib268G0573

Multi-process regulation > UPR (Unfolded Protein Response) signalling (25):
- Duzib177G0925
- Duzib160G0381
- Duzib187G1831
- Duzib168G0462
- Duzib128G1354
- Duzib106G1517
- Duzib251G0923
- Duzib052G0542
- Duzib147G1034
- Duzib151G0661
- Duzib106G0770
- Duzib205G1009
- Duzib160G0223
- Duzib192G0773
- Duzib114G1035
- Duzib235G0582
- Duzib068G0409
- Duzib128G0339
- Duzib093G0243
- Duzib235G1535
- Duzib116G0792
- Duzib106G1614
- Duzib187G1274
- Duzib177G0035
- Duzib147G1495

Multi-process regulation > RAM (Regulation of Ace2 and Morphogenesis) signalling (28):
- Duzib248G0993
- Duzib187G1661
- Duzib211G0002
- Duzib192G0412
- Duzib235G0031
- Duzib266G0002
- Duzib151G0974
- Duzib248G1077
- Duzib151G1157
- Duzib052G0114
- Duzib212G0804
- Duzib168G1774
- Duzib160G0413
- Duzib187G1112
- Duzib168G1891
- Duzib187G0461
- Duzib235G0451
- Duzib133G1059
- Duzib138G1811
- Duzib168G0554
- Duzib212G0022
- Duzib268G1709
- Duzib205G1458
- Duzib084G0336
- Duzib068G0296
- Duzib268G1681
- Duzib150G1174
- Duzib160G0201

Multi-process regulation > ppGpp (hyperphosphorylated guanylate) signalling (5):
- Duzib138G0177
- Duzib160G0167
- Duzib211G0167
- Duzib212G0235
- Duzib235G0768

Multi-process regulation > Programmed Cell Death (PCD) system (55):
Duzib052G1092, Duzib052G0884, Duzib068G0289, Duzib235G1537, Duzib068G1059, Duzib132G0645, Duzib052G0765, Duzib160G0249, Duzib235G1231, Duzib084G1389, Duzib084G0233, Duzib248G1589, Duzib128G0830, Duzib205G1249, Duzib248G0674, Duzib235G0007, Duzib138G0222, Duzib133G1294, Duzib138G0850, Duzib160G0646, Duzib192G0494, Duzib068G0172, Duzib132G1026, Duzib106G0294, Duzib052G0216,
Duzib168G0406, Duzib150G0717, Duzib205G1437, Duzib138G1209, Duzib084G0588, Duzib205G0496, Duzib114G0655, Duzib128G0918, Duzib147G0355, Duzib235G0575, Duzib235G1462, Duzib205G0006, Duzib101G0001, Duzib168G0287, Duzib052G1117, Duzib192G1075, Duzib132G0292, Duzib268G0128, Duzib133G0436, Duzib248G1630, Duzib128G1338, Duzib068G1140, Duzib084G1255, Duzib268G1402, Duzib235G0385,
Duzib052G0723, Duzib151G1132, Duzib187G0621, Duzib235G1503, Duzib160G0881

Multi-process regulation > SnRK1-kinase regulatory system (54):
- Duzib041G0664
- Duzib052G0601
- Duzib052G0974
- Duzib052G1128
- Duzib068G0671
- Duzib093G1495
- Duzib106G1552
- Duzib114G0286
- Duzib116G0810
- Duzib128G0464
- Duzib133G0874
- Duzib133G1531
- Duzib138G1276
- Duzib138G1471
- Duzib138G1696
- Duzib138G1817
- Duzib147G0131
- Duzib147G1368
- Duzib150G0408
- Duzib150G0924
- Duzib150G1085
- Duzib150G1261
- Duzib151G0670
- Duzib151G0890
- Duzib151G1130
- Duzib160G0184
- Duzib160G0349
- Duzib160G0433
- Duzib168G0484
- Duzib168G1432
- Duzib168G1552
- Duzib168G1572
- Duzib168G1648
- Duzib170G0554
- Duzib177G0180
- Duzib187G0020
- Duzib187G0514
- Duzib187G1255
- Duzib192G0028
- Duzib192G0167
- Duzib192G0203
- Duzib205G0215
- Duzib205G0683
- Duzib211G0629
- Duzib211G0670
- Duzib212G0188
- Duzib212G0315
- Duzib212G0779
- Duzib235G0098
- Duzib235G0305
- Duzib235G0332
- Duzib248G0957
- Duzib251G0381
- Duzib264G1208

Multi-process regulation > Rop-GTPase regulatory system (111):
- Duzib041G0169
- Duzib041G0188
- Duzib041G0252
- Duzib041G0661
- Duzib052G0209
- Duzib052G0513
- Duzib052G0617
- Duzib052G0639
- Duzib052G0740
- Duzib068G0574
- Duzib093G0204
- Duzib093G0510
- Duzib093G1366
- Duzib093G1654
- Duzib093G1831
- Duzib093G1893
- Duzib093G2064
- Duzib106G0137
- Duzib106G0766
- Duzib106G0829
- Duzib106G1129
- Duzib106G1223
- Duzib106G1609
- Duzib106G1711
- Duzib114G0208
- Duzib114G0753
- Duzib116G0150
- Duzib116G0264
- Duzib116G0604
- Duzib128G0050
- Duzib128G0457
- Duzib128G0466
- Duzib128G0697
- Duzib128G1127
- Duzib128G1988
- Duzib128G2029
- Duzib132G0250
- Duzib132G0345
- Duzib132G1174
- Duzib133G0407
- Duzib133G0589
- Duzib133G0690
- Duzib133G0803
- Duzib133G0804
- Duzib133G1091
- Duzib133G1437
- Duzib138G0132
- Duzib138G0135
- Duzib138G0435
- Duzib138G0717
- Duzib138G0911
- Duzib138G0923
- Duzib138G1707
- Duzib138G1794
- Duzib138G1822
- Duzib147G0497
- Duzib147G1415
- Duzib150G0053
- Duzib150G0200
- Duzib150G0308
- Duzib150G0533
- Duzib150G1291
- Duzib150G1393
- Duzib151G0827
- Duzib151G0919
- Duzib160G0153
- Duzib160G0157
- Duzib160G0791
- Duzib160G0885
- Duzib168G0376
- Duzib168G0525
- Duzib168G0526
- Duzib168G0964
- Duzib168G1096
- Duzib168G1645
- Duzib168G2039
- Duzib168G2352
- Duzib170G0054
- Duzib170G0124
- Duzib170G0240
- Duzib170G0629
- Duzib177G0950
- Duzib177G0951
- Duzib187G0065
- Duzib187G1094
- Duzib187G1986
- Duzib192G0169
- Duzib192G0380
- Duzib192G0988
- Duzib205G0331
- Duzib205G1034
- Duzib211G0162
- Duzib211G0309
- Duzib211G0680
- Duzib212G0646
- Duzib212G1031
- Duzib213G0683
- Duzib213G0927
- Duzib235G0566
- Duzib235G1051
- Duzib235G1198
- Duzib248G0098
- Duzib248G0252
- Duzib248G1521
- Duzib251G0447
- Duzib264G0357
- Duzib268G0054
- Duzib268G0105
- Duzib268G0182
- Duzib268G1117
- Duzib268G1790

Multi-process regulation > phosphatidylinositol and inositol phosphate system (111):
Duzib041G0299 Duzib041G0342 Duzib052G0062 Duzib052G0934 Duzib052G1000 Duzib052G1069 Duzib052G1104 Duzib068G0127 Duzib068G0133 Duzib068G0188 Duzib084G0972 Duzib084G1268 Duzib093G0105 Duzib093G0318 Duzib093G0407 Duzib093G0524 Duzib093G1263 Duzib093G1358 Duzib093G1361 Duzib093G1530 Duzib093G1742 Duzib106G0012 Duzib106G0240 Duzib106G0652 Duzib106G1617
Duzib114G0331 Duzib114G0520 Duzib114G0707 Duzib114G0982 Duzib116G0627 Duzib116G0644 Duzib116G0807 Duzib116G0854 Duzib128G0146 Duzib128G0496 Duzib128G0631 Duzib128G0699 Duzib128G1280 Duzib128G1730 Duzib128G1929 Duzib128G1938 Duzib132G0336 Duzib132G0649 Duzib132G0805 Duzib133G0210 Duzib133G0970 Duzib133G1361 Duzib138G0043 Duzib138G0613 Duzib138G0848
Duzib138G1145 Duzib147G0136 Duzib147G0234 Duzib147G0778 Duzib147G0873 Duzib147G1126 Duzib147G1141 Duzib150G1193 Duzib150G1380 Duzib151G0139 Duzib160G0119 Duzib160G0724 Duzib160G0796 Duzib168G0371 Duzib168G0568 Duzib168G0833 Duzib168G0987 Duzib168G2015 Duzib170G0275 Duzib177G0088 Duzib177G1149 Duzib177G1160 Duzib187G0114 Duzib187G0839 Duzib187G1387
Duzib187G1854 Duzib205G0914 Duzib205G1082 Duzib205G1190 Duzib205G1915 Duzib211G0065 Duzib211G0644 Duzib212G0213 Duzib212G0381 Duzib235G0192 Duzib235G0292 Duzib235G0423 Duzib235G1358 Duzib248G0299 Duzib248G0840 Duzib248G0925 Duzib248G0985 Duzib248G1109 Duzib248G1256 Duzib248G1385 Duzib251G0385 Duzib251G0517 Duzib251G0612 Duzib251G0617 Duzib251G0882
Duzib264G0198 Duzib264G0434 Duzib264G0615 Duzib264G1014 Duzib264G1301 Duzib268G0262 Duzib268G0378 Duzib268G0878 Duzib268G1011 Duzib268G1271 Duzib268G1875

Multi-process regulation > pyrophosphate homeostasis (16):
- Duzib052G1149
- Duzib093G1242
- Duzib106G0714
- Duzib106G1370
- Duzib128G0851
- Duzib128G1197
- Duzib132G0992
- Duzib133G0828
- Duzib138G1231
- Duzib147G1312
- Duzib150G1515
- Duzib160G0873
- Duzib177G0964
- Duzib187G0120
- Duzib235G1159
- Duzib264G0675

Multi-process regulation > calcium-dependent signalling (175):
Duzib041G0126, Duzib041G0163, Duzib041G0462, Duzib041G0580, Duzib052G0308, Duzib052G0894, Duzib052G1250, Duzib068G0040, Duzib068G0067, Duzib068G0365, Duzib068G0781, Duzib068G0785, Duzib068G1009, Duzib068G1096, Duzib068G1288, Duzib068G1435, Duzib084G0108, Duzib084G0389, Duzib084G0461, Duzib084G0513, Duzib084G0754, Duzib084G0929, Duzib084G0983, Duzib084G1384, Duzib093G0614,
Duzib093G0719, Duzib093G0891, Duzib093G1258, Duzib093G1260, Duzib093G1327, Duzib093G1351, Duzib093G1382, Duzib093G1739, Duzib093G1753, Duzib093G1920, Duzib093G2030, Duzib106G0535, Duzib106G0659, Duzib106G0827, Duzib106G1362, Duzib106G1489, Duzib106G1597, Duzib106G2007, Duzib114G0502, Duzib114G0539, Duzib114G0921, Duzib116G0161, Duzib116G0281, Duzib128G0038, Duzib128G0178,
Duzib128G0425, Duzib128G0862, Duzib128G1047, Duzib128G1056, Duzib128G1351, Duzib128G1853, Duzib132G0059, Duzib132G0429, Duzib133G0035, Duzib133G0071, Duzib133G0208, Duzib133G0562, Duzib133G0792, Duzib133G1170, Duzib138G0289, Duzib138G0433, Duzib138G0999, Duzib138G1079, Duzib138G1141, Duzib138G1181, Duzib138G1565, Duzib138G1586, Duzib147G0217, Duzib147G0339, Duzib147G0465,
Duzib147G0706, Duzib147G0709, Duzib147G1692, Duzib150G0240, Duzib150G0300, Duzib150G0370, Duzib150G0623, Duzib150G1009, Duzib150G1123, Duzib150G1155, Duzib150G1157, Duzib150G1160, Duzib150G1195, Duzib151G0137, Duzib151G0157, Duzib151G0466, Duzib151G0618, Duzib151G0645, Duzib151G0887, Duzib151G0915, Duzib151G1013, Duzib160G0078, Duzib160G0222, Duzib160G0249, Duzib160G0306,
Duzib168G0693, Duzib168G0784, Duzib168G0871, Duzib168G1155, Duzib168G1411, Duzib168G1770, Duzib168G1785, Duzib168G1944, Duzib168G2029, Duzib168G2220, Duzib170G0387, Duzib170G0691, Duzib170G0772, Duzib170G0885, Duzib170G1017, Duzib170G1032, Duzib177G0164, Duzib177G0565, Duzib177G0830, Duzib177G1046, Duzib187G0154, Duzib187G0456, Duzib187G0664, Duzib187G0685, Duzib187G0789,
Duzib187G0876, Duzib187G0929, Duzib187G1172, Duzib187G1741, Duzib192G0200, Duzib192G0494, Duzib192G0698, Duzib205G0108, Duzib205G0162, Duzib205G0281, Duzib205G0679, Duzib205G1175, Duzib205G1182, Duzib205G1251, Duzib205G1358, Duzib205G1540, Duzib205G1548, Duzib211G0220, Duzib211G0337, Duzib211G0676, Duzib212G0043, Duzib212G0145, Duzib212G0240, Duzib212G0491, Duzib212G0496,
Duzib212G0583, Duzib212G0943, Duzib213G0303, Duzib213G0405, Duzib213G0474, Duzib235G0449, Duzib235G0706, Duzib235G0789, Duzib235G1461, Duzib248G0146, Duzib248G0603, Duzib248G1360, Duzib251G0191, Duzib251G0790, Duzib264G0047, Duzib264G0451, Duzib264G0836, Duzib264G0880, Duzib264G0910, Duzib264G1091, Duzib264G1107, Duzib268G0716, Duzib268G1353, Duzib268G1408, Duzib268G1437

Multi-process regulation > PEB protein-dependent signalling (10):
- Duzib177G0390
- Duzib150G0180
- Duzib160G0531
- Duzib128G0843
- Duzib205G0242
- Duzib084G0171
- Duzib128G0905
- Duzib068G1406
- Duzib093G1707
- Duzib068G0193

Multi-process regulation > G-protein-dependent signalling (24):
- Duzib052G0149
- Duzib052G0922
- Duzib052G0941
- Duzib068G0149
- Duzib084G0590
- Duzib132G0933
- Duzib132G1223
- Duzib133G1543
- Duzib138G1466
- Duzib147G0267
- Duzib150G0319
- Duzib150G1133
- Duzib151G0955
- Duzib168G1917
- Duzib168G2099
- Duzib187G1248
- Duzib187G1358
- Duzib187G1675
- Duzib205G0008
- Duzib205G0282
- Duzib211G0265
- Duzib212G0042
- Duzib248G1022
- Duzib248G1446

Identifier: 27
Child terms with annotated genes: Multi-process regulation > circadian clock system (56); Multi-process regulation > TOR (Target Of Rapamycin) signalling (16); Multi-process regulation > UPR (Unfolded Protein Response) signalling (25); Multi-process regulation > RAM (Regulation of Ace2 and Morphogenesis) signalling (28); Multi-process regulation > ppGpp (hyperphosphorylated guanylate) signalling (5); Multi-process regulation > Programmed Cell Death (PCD) system (55); Multi-process regulation > SnRK1-kinase regulatory system (54); Multi-process regulation > Rop-GTPase regulatory system (111); Multi-process regulation > phosphatidylinositol and inositol phosphate system (111); Multi-process regulation > pyrophosphate homeostasis (16); Multi-process regulation > calcium-dependent signalling (175); Multi-process regulation > PEB protein-dependent signalling (10); Multi-process regulation > G-protein-dependent signalling (24)
